MapMan bin: Solute transport > carrier-mediated transport (part 2 of 2)
Species: Triticum turgidum
Database: MapMan bin assignment (PLAZA 5.0)
Identifier: 24.2
Parent bin: Solute transport
Child terms with annotated genes: Solute transport > carrier-mediated transport > DMT superfamily (272); Solute transport > carrier-mediated transport > OPT family (63); Solute transport > carrier-mediated transport > ZIP family (38); Solute transport > carrier-mediated transport > VIT family (14); Solute transport > carrier-mediated transport > solute transporter (MTCC) (115); Solute transport > carrier-mediated transport > maltose transporter (MEX) (2); Solute transport > carrier-mediated transport > anion channel / anion:proton antiporter (CLC) (22); Solute transport > carrier-mediated transport > nucleoside transporter (ENT) (5); Solute transport > carrier-mediated transport > glycerate:glycolate transporter (PLGG1) (2); Solute transport > carrier-mediated transport > potassium/sodium cation transporter (HKT) (14); Solute transport > carrier-mediated transport > MFS superfamily (554); Solute transport > carrier-mediated transport > manganese/calcium cation transporter (BICAT) (8); Solute transport > carrier-mediated transport > fatty acid transporter (FAX) (4); Solute transport > carrier-mediated transport > MPC pyruvate carrier complex (8); Solute transport > carrier-mediated transport > plastidial nitrite transporter (NITR2) (2); Solute transport > carrier-mediated transport > plastidial iron permease (PIC1) (2); Solute transport > carrier-mediated transport > choline transporter (CHER/CTL1) (4); Solute transport > carrier-mediated transport > APC superfamily (303); Solute transport > carrier-mediated transport > MOP superfamily (137); Solute transport > carrier-mediated transport > BART superfamily (49); Solute transport > carrier-mediated transport > TOC superfamily (70); Solute transport > carrier-mediated transport > IT superfamily (31); Solute transport > carrier-mediated transport > CPA superfamily (47); Solute transport > carrier-mediated transport > CDF superfamily (44)

Solute transport > carrier-mediated transport > MFS superfamily, continued:
TRITD2Av1G235560 TRITD6Av1G168030 TRITD4Bv1G140530 TRITD2Av1G211120 TRITD2Av1G249090 TRITD7Bv1G114240 TRITD6Av1G199040 TRITD4Bv1G057560 TRITD5Bv1G000820 TRITD3Bv1G136520 TRITD5Bv1G118500 TRITD3Bv1G256590 TRITD4Av1G167590 TRITD3Bv1G213570 TRITD1Av1G173430 TRITD5Bv1G131840 TRITD5Av1G253890 TRITD1Av1G156450 TRITD4Bv1G203170 TRITD7Av1G013020 TRITD3Av1G231240 TRITD5Bv1G025010 TRITD2Av1G265800 TRITD5Bv1G118550 TRITD7Av1G154390
TRITD5Av1G218140 TRITD6Bv1G008710 TRITD1Bv1G024170 TRITD7Bv1G175420 TRITD5Bv1G225880 TRITD3Av1G015030 TRITD6Bv1G147170 TRITD2Av1G292970 TRITD1Bv1G215960 TRITD5Av1G138670 TRITD4Av1G199460 TRITD2Bv1G069510 TRITD2Av1G265860 TRITD3Bv1G231000 TRITD2Bv1G175280 TRITD2Bv1G085450 TRITD7Bv1G159620 TRITD5Av1G171120 TRITD5Bv1G226540 TRITD2Av1G076870 TRITD1Bv1G149450 TRITD5Av1G234910 TRITD2Av1G001860 TRITD4Bv1G015970 TRITD3Bv1G214550
TRITD4Av1G198820 TRITD4Bv1G057590 TRITD4Av1G246430 TRITD5Av1G138730 TRITD7Av1G000920 TRITD2Av1G273010 TRITD7Av1G071180 TRITD4Bv1G132900 TRITD5Av1G113690 TRITD2Bv1G262700 TRITD2Bv1G077190 TRITD5Av1G142480 TRITD5Av1G234850 TRITD4Av1G211850 TRITD2Bv1G262820 TRITD1Bv1G220570 TRITD3Av1G021080 TRITD2Bv1G177160 TRITD4Bv1G032390 TRITD2Av1G066110 TRITD2Av1G293030 TRITD4Bv1G022260 TRITD3Av1G089990 TRITD7Bv1G006840 TRITD6Av1G155420
TRITD5Bv1G206330 TRITD1Av1G217660 TRITD7Bv1G208570 TRITD4Bv1G191460 TRITD6Av1G176010 TRITD3Bv1G018890 TRITD4Av1G211960 TRITD6Bv1G008870 TRITD4Av1G233630 TRITD1Bv1G188080 TRITD5Av1G252080 TRITD2Av1G150130 TRITD4Av1G225790 TRITD2Bv1G163750 TRITD1Bv1G130050 TRITD2Av1G294850 TRITD4Bv1G181310 TRITD1Av1G224660 TRITD5Bv1G097770 TRITD2Av1G223220 TRITD3Bv1G027420 TRITD5Bv1G188010 TRITD3Bv1G213600 TRITD7Bv1G104400 TRITD3Bv1G218120
TRITD5Av1G178400 TRITD6Bv1G224500 TRITD4Av1G225800 TRITD7Av1G042970 TRITD3Av1G227940 TRITD6Av1G006520 TRITD7Bv1G113990 TRITD5Av1G243390 TRITD3Bv1G093000 TRITD6Av1G226640 TRITD7Bv1G015550 TRITD7Bv1G022160 TRITD2Av1G076330 TRITD1Av1G015410 TRITD3Av1G227870 TRITD4Bv1G203430 TRITD7Bv1G159470 TRITD5Av1G219440 TRITD2Bv1G184320 TRITD4Av1G206940 TRITD1Av1G163400 TRITD3Av1G227860 TRITD3Bv1G092520 TRITD4Bv1G201580 TRITD4Bv1G003220
TRITD2Av1G196410 TRITD6Bv1G212210 TRITD6Bv1G062670 TRITD7Bv1G159510 TRITD5Av1G000930 TRITD1Bv1G108820 TRITD5Av1G138750 TRITD1Bv1G149370 TRITD7Av1G223400 TRITD2Bv1G262750 TRITD1Bv1G222290 TRITD3Av1G181410 TRITD7Av1G104770 TRITD2Bv1G264300 TRITD3Av1G262280 TRITD3Av1G153940 TRITD1Bv1G149470 TRITD2Av1G001840 TRITD1Av1G092170 TRITD5Av1G243130 TRITD2Bv1G011560 TRITD2Av1G010470 TRITD2Bv1G085060 TRITD4Av1G205630 TRITD4Av1G004860
TRITD5Bv1G186110 TRITD4Av1G185660 TRITD3Av1G239860 TRITD5Av1G001250 TRITD3Bv1G205580 TRITD2Av1G196420 TRITD5Av1G002430 TRITD7Av1G205350 TRITD3Av1G227790 TRITD5Av1G025340 TRITD4Bv1G140550 TRITD3Av1G023240 TRITD2Bv1G158050 TRITD7Av1G035930 TRITD6Bv1G008680 TRITD5Av1G144190 TRITD6Bv1G164770 TRITD5Bv1G217190 TRITD7Bv1G047230 TRITD1Bv1G183430 TRITD3Bv1G024740 TRITD2Bv1G160620 TRITD1Bv1G219240 TRITD2Bv1G077200 TRITD4Bv1G140370
TRITD4Bv1G188520 TRITD5Bv1G234240 TRITD4Av1G213630 TRITD6Av1G006560

Solute transport > carrier-mediated transport > manganese/calcium cation transporter (BICAT) (8):
TRITD7Av1G010670, TRITD3Av1G059210, TRITD7Bv1G075150, TRITD7Av1G101970, TRITD3Bv1G066080, TRITD4Av1G252160, TRITD2Av1G017050, TRITD2Bv1G022280

Solute transport > carrier-mediated transport > fatty acid transporter (FAX) (4):
TRITD2Av1G273420, TRITD2Bv1G236750, TRITD7Av1G062920, TRITD7Bv1G039660

Solute transport > carrier-mediated transport > MPC pyruvate carrier complex (8):
TRITD2Bv1G087080, TRITD1Bv1G031900, TRITD2Av1G080470, TRITD7Av1G002990, TRITD1Bv1G031950, TRITD1Av1G024260, TRITD7Av1G002820, TRITD4Av1G259520

Solute transport > carrier-mediated transport > plastidial nitrite transporter (NITR2) (2):
TRITD4Av1G199120, TRITD4Bv1G007970

Solute transport > carrier-mediated transport > plastidial iron permease (PIC1) (2):
TRITD6Av1G075150, TRITD6Bv1G079920

Solute transport > carrier-mediated transport > choline transporter (CHER/CTL1) (4):
TRITD7Av1G174880, TRITD2Bv1G257920, TRITD7Bv1G131710, TRITD2Av1G288960

Solute transport > carrier-mediated transport > APC superfamily (303):
Sultr1.1, TRITD1Av1G000090, TRITD1Av1G012140, TRITD1Av1G017940, TRITD1Av1G018080, TRITD1Av1G027640, TRITD1Av1G052410, TRITD1Av1G129740, TRITD1Av1G167110, TRITD1Av1G173000, TRITD1Av1G189880, TRITD1Av1G224370, TRITD1Av1G224380, TRITD1Bv1G015710, TRITD1Bv1G021290, TRITD1Bv1G021630, TRITD1Bv1G060960, TRITD1Bv1G125080, TRITD1Bv1G152980, TRITD1Bv1G158190, TRITD1Bv1G178570, TRITD1Bv1G222170, TRITD1Bv1G222180, TRITD2Av1G012490, TRITD2Av1G028830,
TRITD2Av1G032240, TRITD2Av1G035080, TRITD2Av1G093890, TRITD2Av1G106250, TRITD2Av1G140810, TRITD2Av1G154250, TRITD2Av1G154330, TRITD2Av1G166110, TRITD2Av1G168020, TRITD2Av1G176620, TRITD2Av1G176750, TRITD2Av1G187060, TRITD2Av1G199190, TRITD2Av1G199310, TRITD2Av1G199330, TRITD2Av1G200020, TRITD2Av1G202440, TRITD2Av1G210050, TRITD2Av1G230830, TRITD2Av1G238520, TRITD2Av1G239420, TRITD2Av1G247120, TRITD2Av1G248540, TRITD2Av1G261730, TRITD2Av1G269780,
TRITD2Av1G270180, TRITD2Av1G270880, TRITD2Av1G273870, TRITD2Av1G289550, TRITD2Bv1G015010, TRITD2Bv1G016950, TRITD2Bv1G037270, TRITD2Bv1G041500, TRITD2Bv1G044270, TRITD2Bv1G095520, TRITD2Bv1G100770, TRITD2Bv1G120470, TRITD2Bv1G131360, TRITD2Bv1G131960, TRITD2Bv1G138950, TRITD2Bv1G144910, TRITD2Bv1G145060, TRITD2Bv1G152760, TRITD2Bv1G162470, TRITD2Bv1G162500, TRITD2Bv1G162510, TRITD2Bv1G163120, TRITD2Bv1G165720, TRITD2Bv1G174340, TRITD2Bv1G193210,
TRITD2Bv1G200180, TRITD2Bv1G208790, TRITD2Bv1G210450, TRITD2Bv1G210850, TRITD2Bv1G233180, TRITD2Bv1G233320, TRITD2Bv1G234040, TRITD2Bv1G237240, TRITD2Bv1G258970, TRITD3Av1G006830, TRITD3Av1G017880, TRITD3Av1G028350, TRITD3Av1G031000, TRITD3Av1G043840, TRITD3Av1G053550, TRITD3Av1G106380, TRITD3Av1G141580, TRITD3Av1G148510, TRITD3Av1G187350, TRITD3Av1G191790, TRITD3Av1G213030, TRITD3Av1G213050, TRITD3Av1G221090, TRITD3Av1G221190, TRITD3Av1G221650,
TRITD3Av1G229990, TRITD3Av1G230050, TRITD3Av1G235540, TRITD3Av1G238380, TRITD3Av1G251470, TRITD3Av1G251480, TRITD3Av1G252890, TRITD3Av1G256030, TRITD3Av1G263880, TRITD3Av1G265850, TRITD3Av1G265860, TRITD3Av1G265930, TRITD3Bv1G007760, TRITD3Bv1G013020, TRITD3Bv1G021740, TRITD3Bv1G032570, TRITD3Bv1G052060, TRITD3Bv1G114360, TRITD3Bv1G127650, TRITD3Bv1G131660, TRITD3Bv1G147010, TRITD3Bv1G170350, TRITD3Bv1G174330, TRITD3Bv1G195580, TRITD3Bv1G208090,
TRITD3Bv1G208650, TRITD3Bv1G208830, TRITD3Bv1G216300, TRITD3Bv1G216370, TRITD3Bv1G225200, TRITD3Bv1G228230, TRITD3Bv1G244060, TRITD3Bv1G244070, TRITD3Bv1G245790, TRITD3Bv1G249170, TRITD3Bv1G257900, TRITD3Bv1G260030, TRITD3Bv1G260090, TRITD3Bv1G260110, TRITD3Bv1G260670, TRITD4Av1G000570, TRITD4Av1G005350, TRITD4Av1G005400, TRITD4Av1G005410, TRITD4Av1G009550, TRITD4Av1G015890, TRITD4Av1G015910, TRITD4Av1G018340, TRITD4Av1G036150, TRITD4Av1G072050,
TRITD4Av1G141340, TRITD4Av1G160490, TRITD4Av1G169990, TRITD4Av1G177710, TRITD4Av1G179440, TRITD4Av1G196440, TRITD4Av1G202200, TRITD4Av1G215580, TRITD4Av1G227410, TRITD4Av1G234520, TRITD4Bv1G003460, TRITD4Bv1G009510, TRITD4Bv1G024900, TRITD4Bv1G025740, TRITD4Bv1G026340, TRITD4Bv1G037140, TRITD4Bv1G043570, TRITD4Bv1G060790, TRITD4Bv1G105090, TRITD4Bv1G134250, TRITD4Bv1G137450, TRITD4Bv1G152240, TRITD4Bv1G157680, TRITD4Bv1G165010, TRITD4Bv1G168570,
TRITD4Bv1G168690, TRITD4Bv1G174140, TRITD4Bv1G178610, TRITD4Bv1G186890, TRITD4Bv1G194870, TRITD5Av1G009240, TRITD5Av1G010090, TRITD5Av1G018520, TRITD5Av1G035740, TRITD5Av1G037830, TRITD5Av1G043080, TRITD5Av1G044900, TRITD5Av1G080200, TRITD5Av1G081670, TRITD5Av1G095620, TRITD5Av1G124080, TRITD5Av1G132510, TRITD5Av1G139940, TRITD5Av1G140680, TRITD5Av1G144960, TRITD5Av1G146750, TRITD5Av1G146760, TRITD5Av1G160650, TRITD5Av1G179720, TRITD5Av1G195880,
TRITD5Av1G196160, TRITD5Av1G199100, TRITD5Av1G230920, TRITD5Av1G230930, TRITD5Av1G235060, TRITD5Av1G240570, TRITD5Bv1G007450, TRITD5Bv1G008070, TRITD5Bv1G018570, TRITD5Bv1G033270, TRITD5Bv1G034830, TRITD5Bv1G038250, TRITD5Bv1G042780, TRITD5Bv1G044860, TRITD5Bv1G067830, TRITD5Bv1G077820, TRITD5Bv1G102400, TRITD5Bv1G107890, TRITD5Bv1G111470, TRITD5Bv1G120200, TRITD5Bv1G120790, TRITD5Bv1G135630, TRITD5Bv1G136380, TRITD5Bv1G169130, TRITD5Bv1G189240,
TRITD5Bv1G230170, TRITD5Bv1G244680, TRITD6Av1G014660, TRITD6Av1G014690, TRITD6Av1G022150, TRITD6Av1G072740, TRITD6Av1G100790, TRITD6Av1G156170, TRITD6Av1G156320, TRITD6Av1G161730, TRITD6Av1G170840, TRITD6Av1G179370, TRITD6Av1G179420, TRITD6Av1G181070, TRITD6Av1G182150, TRITD6Av1G182670, TRITD6Av1G183770, TRITD6Av1G190350, TRITD6Av1G206980, TRITD6Av1G207030, TRITD6Bv1G001180, TRITD6Bv1G020570, TRITD6Bv1G020620, TRITD6Bv1G077230, TRITD6Bv1G142270,
TRITD6Bv1G142430, TRITD6Bv1G147730, TRITD6Bv1G157380, TRITD6Bv1G168250, TRITD6Bv1G168280, TRITD6Bv1G170480, TRITD6Bv1G171900, TRITD6Bv1G172170, TRITD6Bv1G181070, TRITD6Bv1G203510, TRITD6Bv1G203660, TRITD7Av1G018550, TRITD7Av1G025830, TRITD7Av1G049380, TRITD7Av1G061390, TRITD7Av1G061410, TRITD7Av1G065150, TRITD7Av1G072860, TRITD7Av1G074180, TRITD7Av1G092670, TRITD7Av1G116850, TRITD7Av1G160600, TRITD7Av1G163130, TRITD7Av1G163310, TRITD7Av1G173770,
TRITD7Av1G174800, TRITD7Av1G191640, TRITD7Av1G191700, TRITD7Av1G210470, TRITD7Av1G212270, TRITD7Av1G247000, TRITD7Av1G249170, TRITD7Av1G260730, TRITD7Av1G266580, TRITD7Bv1G023030, TRITD7Bv1G038600, TRITD7Bv1G041610, TRITD7Bv1G048680, TRITD7Bv1G049720, TRITD7Bv1G067870, TRITD7Bv1G086750, TRITD7Bv1G118700, TRITD7Bv1G120550, TRITD7Bv1G120640, TRITD7Bv1G130650, TRITD7Bv1G152540, TRITD7Bv1G152590, TRITD7Bv1G162870, TRITD7Bv1G163540, TRITD7Bv1G195020,
TRITD7Bv1G197870, TRITD7Bv1G210460, TRITD7Bv1G218970

Solute transport > carrier-mediated transport > MOP superfamily (137):
TRITD2Av1G147840, TRITD6Bv1G222310, TRITD2Av1G281170, TRITD3Av1G273890, TRITD5Bv1G184470, TRITD6Av1G015760, TRITD5Bv1G190280, TRITD3Bv1G133050, TRITD6Bv1G022340, TRITD1Av1G006460, TRITD4Bv1G056040, TRITD2Bv1G093460, TRITD6Bv1G204760, TRITD6Av1G227040, TRITD6Bv1G227280, TRITD3Bv1G218620, TRITD2Bv1G262230, TRITD2Av1G164720, TRITD6Av1G207490, TRITD4Bv1G175800, TRITD1Av1G216510, TRITD1Bv1G205810, TRITD7Bv1G208070, TRITD4Bv1G205350, TRITD5Bv1G241770,
TRITD7Bv1G211020, TRITD7Bv1G210010, TRITD4Av1G181700, TRITD3Bv1G004340, TRITD1Bv1G006750, TRITD6Bv1G222300, TRITD7Av1G007300, TRITD3Bv1G269250, TRITD5Av1G152210, TRITD4Av1G218560, TRITD3Av1G273810, TRITD5Av1G192270, TRITD3Bv1G269040, TRITD3Av1G010820, TRITD5Bv1G141160, TRITD4Av1G142020, TRITD4Av1G181680, TRITD6Av1G221600, TRITD3Bv1G158490, TRITD7Av1G111320, TRITD7Bv1G202830, TRITD2Av1G088850, TRITD7Bv1G170930, TRITD5Av1G190790, TRITD5Av1G152200,
TRITD6Bv1G149350, TRITD7Av1G114870, TRITD3Av1G193910, TRITD7Av1G038750, TRITD3Av1G273900, TRITD7Av1G276990, TRITD7Bv1G063060, TRITD5Av1G197260, TRITD7Av1G253880, TRITD3Bv1G009970, TRITD3Bv1G269160, TRITD4Bv1G142390, TRITD4Av1G023280, TRITD5Bv1G204590, TRITD3Bv1G176570, TRITD7Bv1G230120, TRITD5Bv1G173900, TRITD7Bv1G058270, TRITD5Av1G178970, TRITD7Av1G088960, TRITD1Bv1G171930, TRITD2Bv1G128540, TRITD7Bv1G058340, TRITD3Bv1G018810, TRITD5Av1G257010,
TRITD4Av1G207660, TRITD3Bv1G006710, TRITD4Av1G027240, TRITD2Bv1G052590, TRITD5Av1G197220, TRITD7Av1G258310, TRITD3Av1G176500, TRITD7Av1G223020, TRITD1Bv1G116130, TRITD3Bv1G269210, TRITD7Bv1G152200, TRITD3Bv1G004420, TRITD4Bv1G023510, TRITD2Bv1G247300, TRITD2Av1G164760, TRITD6Av1G163770, TRITD3Av1G007280, TRITD1Av1G184020, TRITD2Bv1G083240, TRITD3Bv1G268940, TRITD7Bv1G011410, TRITD7Bv1G230360, TRITD1Av1G005730, TRITD5Bv1G182510, TRITD2Av1G039190,
TRITD7Bv1G085770, TRITD1Av1G123180, TRITD5Bv1G141170, TRITD6Bv1G204210, TRITD7Bv1G229960, TRITD7Av1G192180, TRITD3Av1G150030, TRITD7Av1G083410, TRITD5Av1G184410, TRITD1Av1G202250, TRITD1Bv1G193840, TRITD2Bv1G137860, TRITD6Av1G208600, TRITD5Bv1G190330, TRITD7Av1G083430, TRITD4Av1G229820, TRITD7Bv1G058260, TRITD6Av1G221620, TRITD7Av1G083560, TRITD5Bv1G094450, TRITD7Av1G250850, TRITD4Bv1G147350, TRITD3Av1G014870, TRITD5Bv1G182540, TRITD3Bv1G268310,
TRITD5Bv1G251340, TRITD3Bv1G269200, TRITD7Bv1G012480, TRITD7Av1G259910, TRITD3Av1G273820, TRITD5Av1G190730, TRITD2Bv1G137920, TRITD5Av1G184360, TRITD2Av1G073860, TRITD5Bv1G013680, TRITD5Av1G108190, TRITD7Av1G039210

Solute transport > carrier-mediated transport > BART superfamily (49):
TRITD7Av1G256980, TRITD7Bv1G075550, TRITD6Bv1G034710, TRITD3Bv1G135500, TRITD3Av1G155240, TRITD6Av1G189560, TRITD6Bv1G228100, TRITD3Bv1G277420, TRITD7Av1G063180, TRITD5Av1G177970, TRITD3Bv1G235190, TRITD5Bv1G158680, TRITD1Bv1G218300, TRITD7Bv1G039810, TRITD7Bv1G193150, TRITD6Av1G226480, TRITD5Bv1G159290, TRITD3Bv1G067410, TRITD5Bv1G184880, TRITD3Bv1G136270, TRITD3Av1G205220, TRITD5Bv1G152290, TRITD3Av1G061290, TRITD5Av1G192640, TRITD1Av1G220760,
TRITD5Av1G167480, TRITD1Bv1G208360, TRITD7Bv1G207090, TRITD7Av1G102310, TRITD4Bv1G183570, TRITD6Bv1G179870, TRITD4Av1G146990, TRITD5Av1G160330, TRITD5Bv1G158640, TRITD3Bv1G144720, TRITD1Av1G215220, TRITD5Bv1G159350, TRITD4Bv1G107260, TRITD3Av1G244150, TRITD4Av1G068760, TRITD3Bv1G192840, TRITD3Av1G163070, TRITD3Av1G282020, TRITD3Bv1G185860, TRITD4Bv1G057140, TRITD3Av1G210050, TRITD3Av1G154520, TRITD5Av1G167000, TRITD5Bv1G166940

Solute transport > carrier-mediated transport > TOC superfamily (70):
TRITD1Av1G013800, TRITD1Av1G064850, TRITD1Av1G167490, TRITD1Av1G204630, TRITD1Bv1G017690, TRITD1Bv1G070530, TRITD1Bv1G153170, TRITD1Bv1G196570, TRITD2Av1G009800, TRITD2Av1G009870, TRITD2Av1G011270, TRITD2Av1G011290, TRITD2Bv1G013130, TRITD2Bv1G013190, TRITD2Bv1G013210, TRITD2Bv1G013260, TRITD2Bv1G013280, TRITD3Av1G032910, TRITD3Av1G171110, TRITD3Av1G202530, TRITD3Av1G236060, TRITD3Av1G281030, TRITD3Bv1G149640, TRITD3Bv1G225410, TRITD3Bv1G229690,
TRITD3Bv1G276720, TRITD4Av1G011070, TRITD4Av1G048390, TRITD4Av1G061700, TRITD4Av1G077140, TRITD4Av1G188280, TRITD4Av1G251020, TRITD4Bv1G018300, TRITD4Bv1G114550, TRITD4Bv1G123840, TRITD4Bv1G162040, TRITD5Av1G017040, TRITD5Av1G017080, TRITD5Av1G134920, TRITD5Av1G168560, TRITD5Bv1G016340, TRITD5Bv1G016410, TRITD5Bv1G114020, TRITD5Bv1G160720, TRITD6Av1G000510, TRITD6Av1G001340, TRITD6Av1G053650, TRITD6Av1G137660, TRITD6Av1G217900, TRITD6Av1G218000,
TRITD6Bv1G002400, TRITD6Bv1G065430, TRITD6Bv1G129880, TRITD6Bv1G163190, TRITD6Bv1G216700, TRITD7Av1G011850, TRITD7Av1G016390, TRITD7Av1G036120, TRITD7Av1G045340, TRITD7Av1G051160, TRITD7Av1G103660, TRITD7Av1G261890, TRITD7Av1G271370, TRITD7Bv1G007660, TRITD7Bv1G019190, TRITD7Bv1G025470, TRITD7Bv1G078420, TRITD7Bv1G212310, TRITD7Bv1G212360, TRITD7Bv1G224060

Solute transport > carrier-mediated transport > IT superfamily (31):
TRITD7Av1G090580, TRITD4Av1G226940, TRITD7Av1G128400, TRITD5Av1G057270, TRITD1Av1G086930, TRITD6Av1G217320, TRITD7Av1G083920, TRITD1Bv1G128470, TRITD5Bv1G148370, TRITD6Bv1G215830, TRITD6Av1G217370, TRITD1Bv1G088230, TRITD6Av1G221970, TRITD3Bv1G091990, TRITD7Bv1G058480, TRITD7Bv1G112450, TRITD3Av1G089290, TRITD5Bv1G151270, TRITD5Av1G119240, TRITD6Bv1G215660, TRITD4Bv1G179540, TRITD5Av1G152610, TRITD7Bv1G069640, TRITD5Bv1G051180, TRITD5Bv1G148570,
TRITD6Bv1G215690, TRITD6Bv1G222760, TRITD5Av1G159080, TRITD5Bv1G098770, TRITD5Av1G249570, TRITD5Bv1G141700

Solute transport > carrier-mediated transport > CPA superfamily (47):
TRITD1Av1G183520, TRITD7Av1G193330, TRITD1Bv1G168280, TRITD5Bv1G013000, TRITD3Av1G209520, TRITD5Bv1G178560, TRITD5Av1G157810, TRITD3Bv1G005720, TRITD6Av1G191170, TRITD1Bv1G141410, TRITD4Av1G087090, TRITD5Av1G035120, TRITD5Bv1G146800, TRITD5Bv1G010700, TRITD7Bv1G055900, TRITD5Av1G013090, TRITD2Av1G037750, TRITD7Av1G089180, TRITD5Av1G000390, TRITD2Av1G291250, TRITD5Av1G188320, TRITD7Bv1G229860, TRITD5Bv1G108260, TRITD7Av1G214190, TRITD7Bv1G151610,
TRITD4Bv1G183040, TRITD5Av1G237120, TRITD2Av1G278380, TRITD1Bv1G044840, TRITD2Bv1G260830, TRITD4Bv1G192990, TRITD5Av1G014000, TRITD5Av1G113280, TRITD3Bv1G193540, TRITD2Bv1G242960, TRITD1Av1G181370, TRITD5Av1G128770, TRITD6Bv1G181950, TRITD5Bv1G032770, TRITD7Bv1G071070, TRITD3Av1G001360, TRITD5Av1G244530, TRITD5Av1G013990, TRITD4Bv1G053320, TRITD1Bv1G171380, TRITD5Bv1G012990, TRITD5Bv1G094020

Solute transport > carrier-mediated transport > CDF superfamily (44):
TRITD1Av1G024340 TRITD1Bv1G032000 TRITD2Av1G032000 TRITD2Av1G039940 TRITD2Av1G156950 TRITD2Av1G254350 TRITD2Av1G273310 TRITD2Bv1G041270 TRITD2Bv1G053810 TRITD2Bv1G132910 TRITD2Bv1G216850 TRITD2Bv1G236700 TRITD3Av1G010130 TRITD3Av1G054270 TRITD3Av1G125660 TRITD3Av1G215930 TRITD3Bv1G010420 TRITD3Bv1G062060 TRITD3Bv1G113040 TRITD3Bv1G174970 TRITD4Av1G002520 TRITD4Av1G028580 TRITD4Av1G075650 TRITD4Av1G093030 TRITD4Av1G129460
TRITD4Av1G201840 TRITD4Av1G201860 TRITD4Bv1G004000 TRITD4Bv1G084930 TRITD4Bv1G099260 TRITD4Bv1G141020 TRITD4Bv1G170620 TRITD4Bv1G172260 TRITD4Bv1G185790 TRITD5Av1G009670 TRITD5Av1G102520 TRITD5Bv1G082240 TRITD6Av1G032690 TRITD6Av1G195720 TRITD6Av1G226840 TRITD6Bv1G045780 TRITD6Bv1G188830 TRITD6Bv1G227560 TRITD7Av1G030890
